Organism: Rattus norvegicus (translated from human by orthology)
Evidence: text mining, prediction, high-throughput screens or automatic expansion of pathway diagrams; not curated as such by hand

Text-mined or predicted regulation:
- Transcription factors without a cited paper, each regulates transcription of [this gene product]: A0A8I5ZMQ8, A6IHU9, Egr1, Foxa1, Prdm14, Tfap2c [PAZAR, DoRothEA confidence D]; Mafb, Relb [ReMap, DoRothEA confidence D]

Target: Nol4
Identifier: D4A3P4